MapMan bin: Multi-process regulation > ppGpp (hyperphosphorylated guanylate) signalling > ppGpp hydrolase (RSH1)
Species: Malus domestica
Database: MapMan bin assignment (PLAZA 5.0)
Identifier: 27.13.3
Parent bin: Multi-process regulation > ppGpp (hyperphosphorylated guanylate) signalling

Genes assigned to this bin (2):
- MD03G1291500
- MD11G1306700
